DNA replication in Massilia atriviolacea

Class: Genetic information processing. Proteins placed by automatic annotation (unreviewed entries).

Member: ribonucleoside-diphosphate reductase (EC 1.17.4.1). Genes: EJB06_30985 (A0A430HC79), EJB06_30990 (A0A430HCB1)
  a 2'-deoxyribonucleoside 5'-diphosphate + [thioredoxin]-disulfide + H2O = a ribonucleoside 5'-diphosphate + [thioredoxin]-dithiol [RHEA:23252]
